Phytohormone action > signalling peptides > NCRP (non-cysteine-rich-peptide) category > CIF-peptide activity > CIF-precursor polypeptide
Panicum hallii, MapMan bin assignment (PLAZA 5.0)

Identifier: 11.10.1.4.2
Parent bin: Phytohormone action > signalling peptides > NCRP (non-cysteine-rich-peptide) category > CIF-peptide activity

Genes assigned to this bin (4):
Pahal.1G184700, Pahal.2G365600, Pahal.5G424600, Pahal.8G096700
